Carbapenem biosynthesis - Virgibacillus salidurans
KEGG pathway vik00332
Organism: Virgibacillus salidurans (Prokaryotes > Bacteria > Bacilli > Virgibacillus)
Projected from a reference pathway through KEGG orthologs, so not all of it need apply to this organism.
Class: Metabolism > Biosynthesis of other secondary metabolites

## Reactions
* L-Glutamate => L-Glutamyl 5-phosphate. ATP + L-Glutamate <=> ADP + L-Glutamyl 5-phosphate (R00239, EC 2.7.2.11). Catalysed by glutamate 5-kinase: KFZ58_05730.
* L-Glutamyl 5-phosphate => L-Glutamate 5-semialdehyde. L-Glutamate 5-semialdehyde + Orthophosphate + NADP+ <=> L-Glutamyl 5-phosphate + NADPH + H+ (R03313, EC 1.2.1.41). Catalysed by glutamate-5-semialdehyde dehydrogenase: KFZ58_05735.
